Pyruvate metabolism - Aliiglaciecola sp. LCG003
KEGG pathway alii00620
Organism: Aliiglaciecola sp. LCG003 (Prokaryotes > Bacteria > other Gammaproteobacteria > Aliiglaciecola)
Genes are placed on KEGG's reference pathway by orthology. The organism may not use every step.
Class: Metabolism > Carbohydrate metabolism

## Pyruvate oxidation, pyruvate => acetyl-CoA (module M00307, complete in this genome)
1) Pyruvate + Thiamin diphosphate => 2-(alpha-Hydroxyethyl)thiamine diphosphate. Pyruvate + Thiamin diphosphate <=> 2-(alpha-Hydroxyethyl)thiamine diphosphate + CO2 (R00014, EC 1.2.4.1). Catalysed by pyruvate dehydrogenase E1 component: aceE (QR722_04010).
2) 2-(alpha-Hydroxyethyl)thiamine diphosphate + Enzyme N6-(lipoyl)lysine <=> [Dihydrolipoyllysine-residue acetyltransferase] S-acetyldihydrolipoyllysine + Thiamin diphosphate (R03270, EC 1.2.4.1). Catalysed by pyruvate dehydrogenase E1 component: aceE.
3) [Dihydrolipoyllysine-residue acetyltransferase] S-acetyldihydrolipoyllysine <=> Acetyl-CoA + Enzyme N6-(dihydrolipoyl)lysine. Acetyl-CoA + Enzyme N6-(dihydrolipoyl)lysine <=> CoA + [Dihydrolipoyllysine-residue acetyltransferase] S-acetyldihydrolipoyllysine (R02569, EC 2.3.1.12). Catalysed by pyruvate dehydrogenase E2 component (dihydrolipoyllysine-residue acetyltransferase): aceF (QR722_04015).
* Alternative to steps 1-3: Pyruvate => Acetyl-CoA. Pyruvate + CoA + NAD+ <=> Acetyl-CoA + CO2 + NADH + H+ (R00209, EC 1.2.1.104). Catalysed by pyruvate dehydrogenase E1 component: aceE; dihydrolipoyl dehydrogenase: lpdA (QR722_04020), QR722_04935; pyruvate dehydrogenase E2 component (dihydrolipoyllysine-residue acetyltransferase): aceF.
4) Enzyme N6-(dihydrolipoyl)lysine <=> Enzyme N6-(lipoyl)lysine. Enzyme N6-(dihydrolipoyl)lysine + NAD+ <=> Enzyme N6-(lipoyl)lysine + NADH + H+ (R07618, EC 1.8.1.4). Catalysed by dihydrolipoyl dehydrogenase: lpdA, QR722_04935.

## CAM (Crassulacean acid metabolism), dark (module M00168, complete in this genome)
1) Phosphoenolpyruvate + CO2 => Oxaloacetate. Orthophosphate + Oxaloacetate <=> H2O + Phosphoenolpyruvate + CO2 (R00345, EC 4.1.1.31). Catalysed by phosphoenolpyruvate carboxylase: ppc (QR722_15885).
2) Oxaloacetate <=> (S)-Malate. (S)-Malate + NAD+ <=> Oxaloacetate + NADH + H+ (R00342, EC 1.1.1.37). Catalysed by malate dehydrogenase: mdh (QR722_15895).

## Further reactions
* (S)-Malate <=> Pyruvate + CO2. (S)-Malate + NADP+ <=> Pyruvate + CO2 + NADPH + H+ (R00216, EC 1.1.1.40). Catalysed by malate dehydrogenase (oxaloacetate-decarboxylating)(NADP+): QR722_17610.
* Pyruvate <=> Phosphoenolpyruvate. ATP + Pyruvate + H2O <=> AMP + Phosphoenolpyruvate + Orthophosphate (R00199, EC 2.7.9.2). Catalysed by pyruvate, water dikinase: ppsA (QR722_07625).
* Phosphoenolpyruvate => Pyruvate. ATP + Pyruvate <=> ADP + Phosphoenolpyruvate (R00200, EC 2.7.1.40). Catalysed by pyruvate kinase: pyk (QR722_08700).
* Acetate <=> Acetyl adenylate. ATP + Acetate <=> Diphosphate + Acetyl adenylate (R00316, EC 6.2.1.1). Catalysed by acetyl-CoA synthetase: acs (QR722_16015).
* Acetyl adenylate <=> Acetyl-CoA. Acetyl adenylate + CoA <=> AMP + Acetyl-CoA (R00236, EC 6.2.1.1). Catalysed by acetyl-CoA synthetase: acs.
* Acetyl-CoA => Acetoacetyl-CoA. 2 Acetyl-CoA <=> CoA + Acetoacetyl-CoA (R00238, EC 2.3.1.9). Catalysed by acetyl-CoA C-acetyltransferase: QR722_04540, QR722_06340, QR722_06815.
* Acetyl-CoA => (S)-Malate. (S)-Malate + CoA <=> Acetyl-CoA + H2O + Glyoxylate (R00472, EC 2.3.3.9). Catalysed by malate synthase: QR722_14045.
* (S)-Malate <=> Pyruvate. (S)-Malate + NAD+ <=> Pyruvate + CO2 + NADH + H+ (R00214, EC 1.1.1.38). Catalysed by malate dehydrogenase (oxaloacetate-decarboxylating): QR722_02980.
* Acetyl-CoA => Malonyl-CoA. ATP + Acetyl-CoA + HCO3- <=> ADP + Orthophosphate + Malonyl-CoA (R00742, EC 6.4.1.2). Catalysed by acetyl-CoA carboxylase, biotin carboxylase subunit: accC (QR722_18310); acetyl-CoA carboxylase carboxyl transferase subunit alpha: accA (QR722_14415); acetyl-CoA carboxylase carboxyl transferase subunit beta: accD (QR722_13180); acetyl-CoA carboxylase biotin carboxyl carrier protein: accB (QR722_18305).
* Acetyl-CoA => alpha-Isopropylmalate. alpha-Isopropylmalate + CoA <=> Acetyl-CoA + 3-Methyl-2-oxobutanoic acid + H2O (R01213, EC 2.3.3.13). Catalysed by 2-isopropylmalate synthase: leuA (QR722_14890).
* (R)-Lactate <=> Pyruvate. (R)-Lactate + NAD+ <=> Pyruvate + NADH + H+ (R00704, EC 1.1.1.28). Catalysed by D-lactate dehydrogenase: QR722_09935, QR722_10875.
* Phosphoenolpyruvate => Pyruvate. Nucleoside triphosphate + Pyruvate <=> NDP + Phosphoenolpyruvate (R02320, EC 2.7.1.40). Catalysed by pyruvate kinase: pyk.
* Oxaloacetate => Pyruvate. Oxaloacetate + 2 Sodium cation <=> Pyruvate + CO2 + 2 Sodium cation (R12212, EC 7.2.4.2). Catalysed by oxaloacetate decarboxylase (Na+ extruding) subunit alpha: oadA (QR722_13645); oxaloacetate decarboxylase (Na+ extruding) subunit gamma: QR722_13650; carboxybiotin decarboxylase: QR722_13640.
* (S)-Malate <=> Fumarate. (S)-Malate <=> Fumarate + H2O (R01082, EC 4.2.1.2). Catalysed by fumarate hydratase, class I: QR722_08315; fumarate hydratase, class II: QR722_19110.
* (S)-Lactate => Pyruvate. (S)-Lactate + 2 Ferricytochrome c <=> Pyruvate + 2 Ferrocytochrome c + 2 H+ (R00196, EC 1.1.2.3). Catalysed by L-lactate dehydrogenase (cytochrome): lldD (QR722_01225).
* Acetaldehyde <=> Acetate. Acetaldehyde + NAD+ + H2O <=> Acetate + NADH + H+ (R00710, EC 1.2.1.3). Catalysed by aldehyde dehydrogenase (NAD+): QR722_17350.
* Acetaldehyde <=> Acetate. Acetaldehyde + NADP+ + H2O <=> Acetate + NADPH + H+ (R00711, EC 1.2.1.-). Catalysed by aldehyde dehydrogenase: QR722_00415.
* Ethanol <=> Acetaldehyde. Ethanol + NAD+ <=> Acetaldehyde + NADH + H+ (R00754, EC 1.1.1.1). Catalysed by S-(hydroxymethyl)glutathione dehydrogenase / alcohol dehydrogenase: QR722_05390; alcohol dehydrogenase, propanol-preferring: adhP (QR722_10930).
* (R)-S-Lactoylglutathione => (R)-Lactate. (R)-S-Lactoylglutathione + H2O <=> Glutathione + (R)-Lactate (R01736, EC 3.1.2.6). Catalysed by hydroxyacylglutathione hydrolase: gloB (QR722_06295), QR722_06330.
* (R)-Lactaldehyde <=> Methylglyoxal. (R)-Lactaldehyde + NAD+ <=> Methylglyoxal + NADH + H+ (R02527, EC 1.1.1.79). Catalysed by glyoxylate/hydroxypyruvate reductase: QR722_08325.
* (R)-S-Lactoylglutathione <=> Methylglyoxal. (R)-S-Lactoylglutathione <=> Glutathione + Methylglyoxal (R02530, EC 4.4.1.5). Catalysed by lactoylglutathione lyase: QR722_18930.

## Modules complete in this genome
* CAM (Crassulacean acid metabolism), dark (M00168)
* Pyruvate oxidation, pyruvate => acetyl-CoA (M00307)
